A KEGG organism pathway
Organism: Afipia carboxidovorans OM4 (Prokaryotes > Bacteria > Alphaproteobacteria > Afipia)
Genes are placed on KEGG's reference pathway by orthology. The organism may not use every step.

Reactions:
- Succinate semialdehyde => Succinate. Succinate semialdehyde + NAD+ + H2O <=> Succinate + NADH + H+ (R00713, EC 1.2.1.16). Catalysed by succinate-semialdehyde dehydrogenase / glutarate-semialdehyde dehydrogenase: gabD (OCA4_c10270).
- Succinate semialdehyde => Succinate. Succinate semialdehyde + NADP+ + H2O <=> Succinate + NADPH + H+ (R00714, EC 1.2.1.16, 1.2.1.79). Catalysed by succinate-semialdehyde dehydrogenase / glutarate-semialdehyde dehydrogenase: gabD.
- L-Glutamate <=> Ammonia + 2-Oxoglutarate. L-Glutamate + NADP+ + H2O <=> 2-Oxoglutarate + Ammonia + NADPH + H+ (R00248, EC 1.4.1.13, 1.4.1.4). Catalysed by glutamate dehydrogenase (NADP+): gdh (OCA4_c10460); glutamate synthase (NADPH) large chain: gltB (OCA4_c29650); glutamate synthase (NADPH) small chain: gltD (OCA4_c29660).
- L-Glutamine + 2-Oxoglutarate => L-Glutamate. 2 L-Glutamate + NADP+ <=> L-Glutamine + 2-Oxoglutarate + NADPH + H+ (R00114, EC 1.4.1.13). Catalysed by glutamate synthase (NADPH) large chain: gltB; glutamate synthase (NADPH) small chain: gltD.
- L-Glutamate => L-Glutamine. ATP + L-Glutamate + Ammonia <=> ADP + Orthophosphate + L-Glutamine (R00253, EC 6.3.1.2). Catalysed by glutamine synthetase: glnA (OCA4_c21160).
- L-Glutamine => Ammonia + L-Glutamate. L-Glutamine + H2O <=> L-Glutamate + Ammonia (R00256, EC 3.5.1.2, 6.3.5.5). Catalysed by carbamoyl-phosphate synthase large subunit: carB (OCA4_c28340); carbamoyl-phosphate synthase small subunit: carA (OCA4_c28310); phosphoribosylformylglycinamidine synthase subunit PurQ / glutaminase: purQ (OCA4_c25350).
- L-Glutamine => Carbamoyl phosphate. 2 ATP + L-Glutamine + HCO3- + H2O <=> 2 ADP + Orthophosphate + L-Glutamate + Carbamoyl phosphate (R00575, EC 6.3.5.5). Catalysed by carbamoyl-phosphate synthase large subunit: carB; carbamoyl-phosphate synthase small subunit: carA.
- L-Glutamine => D-Glucosamine 6-phosphate. L-Glutamine + D-Fructose 6-phosphate <=> L-Glutamate + D-Glucosamine 6-phosphate (R00768, EC 2.6.1.16). Catalysed by glutamine---fructose-6-phosphate transaminase (isomerizing): glmS (OCA4_c18150).
- L-Glutamine => 5-Phosphoribosylamine. 5-Phosphoribosylamine + Diphosphate + L-Glutamate <=> L-Glutamine + 5-Phospho-alpha-D-ribose 1-diphosphate + H2O (R01072, EC 2.4.2.14). Catalysed by amidophosphoribosyltransferase: purF (OCA4_c16640).
- (S)-1-Pyrroline-5-carboxylate <=> L-Glutamate. (S)-1-Pyrroline-5-carboxylate + NAD+ + 2 H2O <=> L-Glutamate + NADH + H+ (R00707, EC 1.2.1.88). Catalysed by RHH-type transcriptional regulator, proline utilization regulon repressor / proline dehydrogenase / delta 1-pyrroline-5-carboxylate dehydrogenase: putA (OCA4_c13160).
- (S)-1-Pyrroline-5-carboxylate <=> L-Glutamate. (S)-1-Pyrroline-5-carboxylate + NADP+ + 2 H2O <=> L-Glutamate + NADPH + H+ (R00708, EC 1.2.1.88). Catalysed by RHH-type transcriptional regulator, proline utilization regulon repressor / proline dehydrogenase / delta 1-pyrroline-5-carboxylate dehydrogenase: putA.
- L-Alanine => Pyruvate. L-Alanine + Glyoxylate <=> Pyruvate + Glycine (R00369, EC 2.6.1.44). Catalysed by alanine-glyoxylate transaminase / serine-glyoxylate transaminase / serine-pyruvate transaminase: sgaA1 (OCA4_c13760), sgaA2 (OCA4_c13780).
- L-Aspartate <=> Oxaloacetate. L-Aspartate + 2-Oxoglutarate <=> Oxaloacetate + L-Glutamate (R00355, EC 2.6.1.1). Catalysed by aspartate aminotransferase: aatA (OCA4_c09350).
- L-Aspartate => Oxaloacetate. L-Aspartate + H2O + Oxygen <=> Oxaloacetate + Ammonia + Hydrogen peroxide (R00357, EC 1.4.3.16). Catalysed by L-aspartate oxidase: nadB (OCA4_c11410).
- L-Aspartate <=> L-Asparagine. ATP + L-Aspartate + L-Glutamine + H2O <=> AMP + Diphosphate + L-Asparagine + L-Glutamate (R00578, EC 6.3.5.4). Catalysed by asparagine synthase (glutamine-hydrolysing): OCA4_c06460.
- L-Aspartate => N6-(1,2-Dicarboxyethyl)-AMP. GTP + IMP + L-Aspartate <=> GDP + Orthophosphate + N6-(1,2-Dicarboxyethyl)-AMP (R01135, EC 6.3.4.4). Catalysed by adenylosuccinate synthase: purA (OCA4_c09500).
- N6-(1,2-Dicarboxyethyl)-AMP => Fumarate. N6-(1,2-Dicarboxyethyl)-AMP <=> Fumarate + AMP (R01083, EC 4.3.2.2). Catalysed by adenylosuccinate lyase: purB (OCA4_c25240).
- L-Aspartate => N-Carbamoyl-L-aspartate. Carbamoyl phosphate + L-Aspartate <=> Orthophosphate + N-Carbamoyl-L-aspartate (R01397, EC 2.1.3.2). Catalysed by aspartate carbamoyltransferase catalytic subunit: pyrB (OCA4_c22200).
- L-Aspartate => N-(L-Arginino)succinate. ATP + L-Citrulline + L-Aspartate <=> AMP + Diphosphate + N-(L-Arginino)succinate (R01954, EC 6.3.4.5). Catalysed by argininosuccinate synthase: argG (OCA4_c02270).
- N-(L-Arginino)succinate => Fumarate. N-(L-Arginino)succinate <=> Fumarate + L-Arginine (R01086, EC 4.3.2.1). Catalysed by argininosuccinate lyase: argH (OCA4_c31400).

Name of this pathway: Alanine, aspartate and glutamate metabolism - Afipia carboxidovorans OM4
KEGG pathway oco00250
Class: Metabolism > Amino acid metabolism
